# HERC6
Organism: Homo sapiens
Evidence: text mining, prediction, high-throughput screens or automatic expansion of pathway diagrams; not curated as such by hand
Identifier: Q8IVU3
Protein name: Probable E3 ISG15--protein ligase HERC6

Text-mined or predicted regulation:
1. Transcription factors without a cited paper, each regulates transcription of HERC6: CEBPA, CTCF, E2F1, EGR1, ESR1, FOS, FOXA1, PRDM14, SPI1, TFAP2C [PAZAR, DoRothEA confidence D]; NFYB [ReMap, DoRothEA confidence D]; STAT1 [ENCODE-proximal]; STAT2 [ENCODE-proximal, ReMap, DoRothEA confidence D]